Pathway: Arginine biosynthesis - Dermacentor silvarum
KEGG pathway dsv00220
Organism: Dermacentor silvarum (Eukaryotes > Animals > other Arthropods > Chelicerates)
Genes are placed on KEGG's reference pathway by orthology. The organism may not use every step.
Class: Metabolism > Amino acid metabolism

[Reactions]
N-(L-Arginino)succinate => L-Arginine + Fumarate. N-(L-Arginino)succinate <=> Fumarate + L-Arginine (R01086, EC 4.3.2.1). Catalysed by argininosuccinate lyase: Argl (119445830).
Ammonia => L-Glutamine. ATP + L-Glutamate + Ammonia <=> ADP + Orthophosphate + L-Glutamine (R00253, EC 6.3.1.2). Catalysed by glutamine synthetase: 119436434, 119445644, 119449527, 119449528, 119449529, 119455470.
L-Glutamine => Carbamoyl phosphate. 2 ATP + L-Glutamine + HCO3- + H2O <=> 2 ADP + Orthophosphate + L-Glutamate + Carbamoyl phosphate (R00575, EC 6.3.5.5). Catalysed by carbamoyl-phosphate synthase / aspartate carbamoyltransferase / dihydroorotase: rudimentary (119466399).
L-Arginine => L-Ornithine + Urea. L-Arginine + H2O <=> L-Ornithine + Urea (R00551, EC 3.5.3.1). Catalysed by arginase: 119457562, 119457563.
L-Glutamate <=> Ammonia. L-Glutamate + NAD+ + H2O <=> 2-Oxoglutarate + Ammonia + NADH + H+ (R00243, EC 1.4.1.3). Catalysed by glutamate dehydrogenase (NAD(P)+): 119431288, Gdh (119436480).
L-Glutamate <=> Ammonia. L-Glutamate + NADP+ + H2O <=> 2-Oxoglutarate + Ammonia + NADPH + H+ (R00248, EC 1.4.1.3). Catalysed by glutamate dehydrogenase (NAD(P)+): 119431288, Gdh.
L-Arginine <=> L-Citrulline. 2 L-Arginine + 4 Oxygen + 3 NADPH + 3 H+ <=> 2 Nitric oxide + 2 L-Citrulline + 3 NADP+ + 4 H2O (R00557, EC 1.14.13.39). Catalysed by nitric-oxide synthase, brain: Nos (119446119).
L-Glutamine => Ammonia. L-Glutamine + H2O <=> L-Glutamate + Ammonia (R00256, EC 3.5.1.2, 6.3.5.5). Catalysed by glutaminase: 119460869; carbamoyl-phosphate synthase / aspartate carbamoyltransferase / dihydroorotase: rudimentary.
Urea => Ammonia + HCO3-. Urea + 2 H2O <=> HCO3- + 2 Ammonia (R13420, EC 3.5.1.5). Catalysed by urease: 119446629.
2-Oxoglutarate => L-Glutamate. L-Alanine + 2-Oxoglutarate <=> Pyruvate + L-Glutamate (R00258, EC 2.6.1.2). Catalysed by alanine transaminase: 119432436, 119437275.
2-Oxoglutarate => L-Glutamate. L-Aspartate + 2-Oxoglutarate <=> Oxaloacetate + L-Glutamate (R00355, EC 2.6.1.1). Catalysed by aspartate aminotransferase, cytoplasmic: Got1 (119459165); aspartate aminotransferase, mitochondrial: Got2 (119460868).
